# Glycosaminoglycan biosynthesis - heparan sulfate / heparin - Trichosurus vulpecula (common brushtail)
KEGG pathway tvp00534
Organism: Trichosurus vulpecula (common brushtail) (Eukaryotes > Animals > Mammals > other Metatheria)
Genes are placed on KEGG's reference pathway by orthology. The organism may not use every step.
Class: Metabolism > Glycan biosynthesis and metabolism

Glycosaminoglycan biosynthesis, linkage tetrasaccharide (module M00057, complete in this genome)
Step 1: [Protein]-L-serine => (Xyl)1 (Ser)1. UDP-D-xylose + [Protein]-L-serine <=> UDP + G00154 (R05925, EC 2.4.2.26). Catalysed by protein xylosyltransferase: XYLT1 (118834263), XYLT2 (118849069).
Step 2: (Xyl)1 (Ser)1 => (Gal)1 (Xyl)1 (Ser)1. UDP-D-galactose + G00154 <=> UDP + G00155 (R05926, EC 2.4.1.133). Catalysed by xylosylprotein 4-beta-galactosyltransferase: B4GALT7 (118840864).
Step 3: (Gal)1 (Xyl)1 (Ser)1 => (Gal)2 (Xyl)1 (Ser)1. UDP-D-galactose + G00155 <=> UDP + G00156 (R05927, EC 2.4.1.134). Catalysed by galactosylxylosylprotein 3-beta-galactosyltransferase: B3GALT6 (118837980).
Step 4: (Gal)2 (Xyl)1 (Ser)1 => (Gal)2 (GlcA)1 (Xyl)1 (Ser)1. UDP-D-glucuronate + G00156 <=> UDP + G00157 (R05928, EC 2.4.1.135). Catalysed by galactosylgalactosylxylosylprotein 3-beta-glucuronosyltransferase 3: B3GAT3 (118855543).

Glycosaminoglycan biosynthesis, heparan sulfate backbone (module M00059, complete in this genome)
Step 1: (Gal)2 (GlcA)1 (Xyl)1 (Ser)1 => (Gal)2 (GlcA)1 (GlcNAc)1 (Xyl)1 (Ser)1. UDP-N-acetyl-D-glucosamine + G00157 <=> UDP + G00162 (R05930, EC 2.4.1.223). Catalysed by alpha-1,4-N-acetylglucosaminyltransferase EXTL2: EXTL2 (118856096); alpha-1,4-N-acetylglucosaminyltransferase EXTL3: EXTL3 (118843067).
Step 2: (Gal)2 (GlcA)1 (GlcNAc)1 (Xyl)1 (Ser)1 => (Gal)2 (GlcA)2 (GlcNAc)1 (Xyl)1 (Ser)1. UDP-D-glucuronate + G00162 <=> UDP + G00163 (R05935, EC 2.4.1.225). Catalysed by glucuronyl/N-acetylglucosaminyl transferase EXT1: EXT1 (118851574); glucuronyl/N-acetylglucosaminyl transferase EXT2: EXT2 (118854074).
Step 3: (Gal)2 (GlcA)2 (GlcNAc)1 (Xyl)1 (Ser)1 => (Gal)2 (GlcA)2 (GlcNAc)2 (Xyl)1 (Ser)1. UDP-N-acetyl-D-glucosamine + G00163 <=> UDP + G00164 (R05936, EC 2.4.1.224). Catalysed by alpha-1,4-N-acetylglucosaminyltransferase EXTL1: EXTL1 (118837393); alpha-1,4-N-acetylglucosaminyltransferase EXTL3: EXTL3.

Further reactions
* G00164 + UDP-D-glucuronate <=> G00165 + UDP (R10138, EC 2.4.1.225). Catalysed by glucuronyl/N-acetylglucosaminyl transferase EXT1: EXT1; glucuronyl/N-acetylglucosaminyl transferase EXT2: EXT2.
* G00165 + UDP-N-acetyl-D-glucosamine <=> G13062 + UDP (R10139, EC 2.4.1.224). Catalysed by glucuronyl/N-acetylglucosaminyl transferase EXT1: EXT1; glucuronyl/N-acetylglucosaminyl transferase EXT2: EXT2.

Other genes on the map
* HS3ST1 (118852759): [heparan sulfate]-glucosamine 3-sulfotransferase 1 [K01024; EC 2.8.2.23]
* GLCE (118828525): heparosan-N-sulfate-glucuronate 5-epimerase [K01793; EC 5.1.3.17]
* HS2ST1 (118845884): heparan sulfate 2-O-sulfotransferase HS2ST1 [K02513; EC 2.8.2.-]
* HS6ST1 (118836101): heparan sulfate 6-O-sulfotransferase HS6ST1 [K02514; EC 2.8.2.-]
* NDST1 (118843362): heparan sulfate N-deacetylase/N-sulfotransferase NDST1 [K02576; EC 3.5.1.-, 2.8.2.8]
* NDST2 (118829171): heparan sulfate N-deacetylase/N-sulfotransferase NDST2 [K02577; EC 3.5.1.-, 2.8.2.8]
* 118853428: heparan sulfate N-deacetylase/N-sulfotransferase NDST3 [K02578; EC 3.5.1.-, 2.8.2.8]
* 118854388: heparan sulfate N-deacetylase/N-sulfotransferase NDST4 [K02579; EC 3.5.1.-, 2.8.2.8]
* HS3ST2 (118831952): [heparan sulfate]-glucosamine 3-sulfotransferase 2 [K07808; EC 2.8.2.29]
* HS3ST3B1 (118847372): [heparan sulfate]-glucosamine 3-sulfotransferase 3 [K07809; EC 2.8.2.30]
* HS6ST3 (118848502): heparan sulfate 6-O-sulfotransferase HS6ST3 [K08103; EC 2.8.2.-]
* HS3ST5 (118857059): [heparan sulfate]-glucosamine 3-sulfotransferase 5 [K08104; EC 2.8.2.23]

Modules complete in this genome
* Glycosaminoglycan biosynthesis, linkage tetrasaccharide (M00057)
* Glycosaminoglycan biosynthesis, heparan sulfate backbone (M00059)
